Organism: Virgibacillus phasianinus. Proteins placed by automatic annotation (unreviewed entries).

Sub-pathway: XMP from IMP
Step 1 of 1: IMP dehydrogenase (EC 1.1.1.205). Genes: guaB (CFK37_06095, A0A220U0I8)
  IMP + NAD(+) + H2O = XMP + NADH + H(+) [RHEA:11708]

Pathway: XMP biosynthesis via de novo pathway (purine metabolism) in Virgibacillus phasianinus.
